Autophagy - animal - Cephus cinctus (wheat stem sawfly)
KEGG pathway ccin04140
Organism: Cephus cinctus (wheat stem sawfly) (Eukaryotes > Animals > Insects > Hymenoptera)
The steps and any description are KEGG's general ones. This genome's genes are matched to them by orthology.
Class: Cellular Processes > Transport and catabolism

[Interactions and regulation (reference wiring, genes placed by orthology)]
* 107264490 [INS] activates chico.
* 107264490 [INS] indirectly activates Ras85D/Ras64B/107274302 [MRAS].
* chico activates Pi3K92E.
* Pi3K92E activates Phosphatidylinositol-3,4,5-trisphosphate by phosphorylation.
* Phosphatidylinositol-3,4,5-trisphosphate activates Pdk1.
* Pdk1 activates Akt by phosphorylation.
* Akt inhibits the complex of gig + Tsc1 by phosphorylation.
* The complex of gig + Tsc1 inhibits Rheb.
* Rheb activates the complex of raptor + Tor + PRAS40 + Lst8.
* The complex of raptor + Tor + PRAS40 + Lst8 activates Tap42 and 107267208 [RPS6KB]/107271599 [RPS6KB].
* The complex of raptor + Tor + PRAS40 + Lst8 inhibits Atg1 and Atg13 by phosphorylation.
* 107267208 [RPS6KB]/107271599 [RPS6KB] indirectly inhibits chico.
* Tap42 activates mts.
* mts inhibits Atg1 by dephosphorylation.
* Atg1 activates Atg2, Atg17, Atg13, Atg6 and 107270141 [AMBRA1] by phosphorylation.
* Atg1 activates Atg14.
* Atg1 binds Atg101.
* Atg13 activates Atg9, Atg14 and 107266674 [VMP1].
* Atg13 binds Atg17 and Atg101.
* Atg17 activates Atg16.
* 107266674 [VMP1] activates Atg6.
* Atg6 activates 107270455 [NRBF2] and Pi3K59F.
* 107270455 [NRBF2] activates Pi3K59F.
* Pi3K59F activates 1-Phosphatidyl-D-myo-inositol by phosphorylation.
* Atg14 activates 107270455 [NRBF2].
* Atg14 binds Atg6.
* Atg2 binds Atg18a/107273717 [WDR45]/107273938 [WDR45].
* Atg18a/107273717 [WDR45]/107273938 [WDR45] activates Atg16.
* 107270141 [AMBRA1] activates Atg6 by phosphorylation.
* 107270141 [AMBRA1] activates Traf6.
* Traf6 activates Atg1 by ubiquitination.
* Ras85D/Ras64B/107274302 [MRAS] indirectly activates Pdk1.
* Pten inhibits Phosphatidylinositol-3,4,5-trisphosphate by dephosphorylation.
* Dsor1 activates rl by phosphorylation.
* rl activates the complex of gig + Tsc1 by phosphorylation.
* Rab8/Rab39 binds GDP.
* Rab8/Rab39 binds GTP.
* Rab8/Rab39 activates ref(2)P.
* sima indirectly activates BNIP3.
* BNIP3 inhibits Rheb and 107273908 [BCL2L1].
* 107273908 [BCL2L1] inhibits Atg6.
* The complex of RagA-B + RagC-D activates the complex of raptor + Tor + PRAS40 + Lst8.
* Lst8 binds Tor.
* Lkb1 activates AMPKalpha by phosphorylation.
* AMPKalpha activates the complex of gig + Tsc1 by phosphorylation.
* AMPKalpha inhibits raptor by phosphorylation.
* raptor binds Tor.
* 107266646 [CAMKK2] activates AMPKalpha by phosphorylation.
* 107267944 [MAP3K7] activates AMPKalpha by phosphorylation.
* 107274724 [PKA]/107263245 [PKA] inhibits AMPKalpha, Atg1, Atg13 and Atg8a/107267397 [MAP1LC] by phosphorylation.
* 107274724 [PKA]/107263245 [PKA] activates PRAS40 by phosphorylation.
* PRAS40 inhibits Tor and raptor.
* Itpr inhibits Atg6.
* Syx17 activates Atg14.
* 107274238 [SUPT20H] activates Atg9.
* Uvrag indirectly inhibits Atg14.
* Uvrag activates Rubicon and Atg6.
* Rubicon indirectly inhibits Pi3K59F.
* Ire1 indirectly activates bsk.
* bsk inhibits 107273908 [BCL2L1] by phosphorylation.
* Gcn2 activates eIF2alpha by phosphorylation.
* 107265801 [DAPK] activates Atg6 by phosphorylation.
* 107268538 [HMGB1] activates Atg6.
* Vps15 activates Pi3K59F.
* 107266204 [MTMR3_4] inhibits 1-Phosphatidyl-1D-myo-inositol 3-phosphate by dephosphorylation.
* 1-Phosphatidyl-1D-myo-inositol 3-phosphate activates Atg18a/107273717 [WDR45]/107273938 [WDR45] and 107272704 [ZFYVE1].
* EDTP inhibits 1-Phosphatidyl-1D-myo-inositol 3-phosphate by dephosphorylation.
* Atg7 activates Atg12 and Atg8a/107267397 [MAP1LC].
* Atg12 binds Atg5.
* Atg10 activates Atg12.
* Atg16 binds the complex of Atg5 + Atg12.
* The complex of Atg12 + Atg5 + Atg16 activates Atg3.
* The complex of Atg12 + Atg5 + Atg16 indirectly activates Atg8a/107267397 [MAP1LC].
* Atg3 activates Atg8a/107267397 [MAP1LC].
* Atg4a/Atg4b activates Atg8a/107267397 [MAP1LC].
* Phosphatidylethanolamine binds Atg8a/107267397 [MAP1LC].
* Atg8a/107267397 [MAP1LC] binds ref(2)P/bchs.
* ref(2)P/bchs binds RpL40 group (RpL40, RpS27A, 107270747 [RP-L40e], Ubi-p63E, 107264415 [UBB_C]).
* Syx17 binds Snap29.
* Ykt6 binds Snap29.
* Snap29 binds Syx7.
* Atg8a/107267397 [MAP1LC] binds Epg5, Plekhm1, Vps11 group (Vps11, Vps16A, dor, car, Vps39, lt), Bruce and Grasp65.
* Epg5 binds Rab7.
* Grasp65 binds Lamp1.
* Vps11 group binds Rab7.
* Plekhm1 binds Rab7.

[Genes]
* 107264490: LIRP [K04526]
* chico (107268002): insulin receptor substrate 1-B isoform X2 [K16172]
* Pi3K92E (107272507): phosphatidylinositol 4,5-bisphosphate 3-kinase catalytic subunit delta isoform [K00922; EC 2.7.1.153]
* Pdk1 (107264915): 3-phosphoinositide-dependent protein kinase 1 isoform X1 [K06276; EC 2.7.11.1]
* Akt (107273201): RAC serine/threonine-protein kinase isoform X1 [K04456; EC 2.7.11.1]
* Pten (107271988): phosphatidylinositol 3,4,5-trisphosphate 3-phosphatase and dual-specificity protein phosphatase PTEN isoform X2 [K01110; EC 3.1.3.16, 3.1.3.48, 3.1.3.67]
* Ras85D (107271774): ras-like protein 1 isoform X1 [K07827]
* 107274302: ras-related protein M-Ras [K07831]
* Ras64B (107273369): ras-like protein 2 [K07830]
* Dsor1 (107273912): dual specificity mitogen-activated protein kinase kinase dSOR1 isoform X1 [K04368; EC 2.7.12.2]
* rl (107271546): mitogen-activated protein kinase 1 [K04371; EC 2.7.11.24]
* sima (107264437): uncharacterized protein LOC107264437 isoform X1 [K08268]
* gig (107264625): tuberin [K07207]
* Tsc1 (107273685): hamartin [K07206]
* BNIP3 (107267513): BCL2/adenovirus E1B 19 kDa protein-interacting protein 3 isoform X1 [K15464]
* Rheb (107270456): GTP-binding protein Rheb homolog [K07208]
* raptor (107264635): regulatory-associated protein of mTOR isoform X1 [K07204]
* Tor (107273275): serine/threonine-protein kinase mTOR [K07203; EC 2.7.11.1]
* PRAS40 (107267567): uncharacterized protein LOC107267567 isoform X1 [K16184]
* Lst8 (107272107): target of rapamycin complex subunit lst8 [K08266]
* 107267208: ribosomal protein S6 kinase beta-1 [K04688; EC 2.7.11.1]
* 107271599: ribosomal protein S6 kinase beta-1 isoform X1 [K04688; EC 2.7.11.1]
* Tap42 (107264010): immunoglobulin-binding protein 1b isoform X1 [K17606]
* mts (107270123): serine/threonine-protein phosphatase 2A catalytic subunit alpha isoform [K04382; EC 3.1.3.16]
* Atg1 (107268726): serine/threonine-protein kinase unc-51 [K08269; EC 2.7.11.1]
* Atg13 (107267591): autophagy-related protein 13 homolog isoform X1 [K08331]
* Atg101 (107267181): autophagy-related protein 101 [K19730]
* Atg17 (107273688): RB1-inducible coiled-coil protein 1 isoform X1 [K17589]
* Atg2 (107262856): autophagy-related protein 2 homolog B [K17906]
* Atg18a (107267785): WD repeat domain phosphoinositide-interacting protein 2 isoform X1 [K17908]
* 107273717: WD repeat domain phosphoinositide-interacting protein 4 isoform X2 [K22991]
* 107273938: WD repeat domain phosphoinositide-interacting protein 3 [K22991]
* Atg9 (107270582): autophagy-related protein 9A isoform X1 [K17907]
* 107274238: mucin-6 [K21245]
* Rab8 (107269017): ras-related protein Rab-8A isoform X1 [K07901]
* Rab39 (107262748): ras-related protein Rab-39A isoform X1 [K07925]
* ref(2)P (107267117): sequestosome-1 [K14381]
* IKKepsilon (107267072): serine/threonine-protein kinase TBK1 isoform X1 [K05410; EC 2.7.11.10]
* Rab1 (107265770): ras-related protein Rab-1A [K07874]
* RagA-B (107267690): ras-related GTP-binding protein A [K16185]
* RagC-D (107269529): ras-related GTP-binding protein C isoform X1 [K16186]
* Lkb1 (107270678): serine/threonine-protein kinase STK11 isoform X1 [K07298; EC 2.7.11.1]
* AMPKalpha (107271156): 5'-AMP-activated protein kinase catalytic subunit alpha-2 isoform X1 [K07198; EC 2.7.11.31]
* 107274724: cAMP-dependent protein kinase catalytic subunit [K04345; EC 2.7.11.11]
* 107263245: cAMP-dependent protein kinase catalytic subunit alpha [K04345; EC 2.7.11.11]
* bsk (107268543): stress-activated protein kinase JNK isoform X1 [K04440; EC 2.7.11.24]
* 107273908: uncharacterized protein LOC107273908 [K04570]
* Atg6 (107264961): beclin-1-like protein isoform X1 [K08334]
* 107270455: nuclear receptor-binding factor 2 isoform X2 [K21246]
* Vps15 (107268665): phosphoinositide 3-kinase regulatory subunit 4 isoform X1 [K08333; EC 2.7.11.1]
* Pi3K59F (107265624): phosphatidylinositol 3-kinase catalytic subunit type 3 isoform X1 [K00914; EC 2.7.1.137]
* Atg14 (107265832): beclin 1-associated autophagy-related key regulator isoform X3 [K17889]
* 107270141: uncharacterized protein LOC107270141 isoform X1 [K17985]
* Traf6 (107268152): TNF receptor-associated factor 6 [K03175; EC 2.3.2.27]
* 107266674: vacuole membrane protein 1 isoform X1 [K21248]
* Syx17 (107272136): syntaxin-17 [K08491]
* Uvrag (107267476): UV radiation resistance-associated gene protein isoform X1 [K21249]
* Rubicon (107273545): run domain Beclin-1-interacting and cysteine-rich domain-containing protein isoform X1 [K19330]
* 107266646: uncharacterized protein LOC107266646 isoform X1 [K07359; EC 2.7.11.17]
* 107267944: mitogen-activated protein kinase kinase kinase 7 isoform X1 [K04427; EC 2.7.11.25]
* Ire1 (107264641): serine/threonine-protein kinase/endoribonuclease IRE1 [K08852; EC 2.7.11.1, 3.1.26.-]
* Itpr (107274736): inositol 1,4,5-trisphosphate receptor isoform X1 [K04958]
* 107265801: LOW QUALITY PROTEIN: death-associated protein kinase 1 [K08803; EC 2.7.11.1]
* 107268538: high mobility group protein DSP1 [K10802]
* Gcn2 (107262787): eIF-2-alpha kinase GCN2 [K16196; EC 2.7.11.1]
* eIF2alpha (107263606): eukaryotic translation initiation factor 2 subunit 1 [K03237]
* 107266204: myotubularin-related protein 3 isoform X1 [K18082; EC 3.1.3.48, 3.1.3.64, 3.1.3.95]
* EDTP (107269730): myotubularin-related protein 14 [K18086; EC 3.1.3.64, 3.1.3.95]
* 107272704: zinc finger FYVE domain-containing protein 1 isoform X1 [K17603]
* Atg12 (107264678): autophagy protein 12-like [K08336]
* Atg5 (107270967): autophagy protein 5 [K08339]
* Atg16 (107272898): autophagy-related protein 16-1 [K17890]
* Atg7 (107271487): ubiquitin-like modifier-activating enzyme atg7 [K08337]
* Atg10 (107270129): ubiquitin-like-conjugating enzyme ATG10 isoform X2 [K17888]
* Atg3 (107274113): ubiquitin-like-conjugating enzyme ATG3 [K08343]
* Atg8a (107271310): gamma-aminobutyric acid receptor-associated protein [K08341]
* 107267397: protein lgg-2 isoform X1 [K10435]
* Atg4a (107273520): cysteine protease ATG4B [K08342; EC 3.4.22.-]
* Atg4b (107271341): cysteine protease ATG4D isoform X1 [K08342; EC 3.4.22.-]
* bchs (107265294): WD repeat and FYVE domain-containing protein 3 isoform X1 [K22262]
* RpL40 (107270746): ubiquitin [K02927]
* 107270747: ubiquitin [K02927]
* RpS27A (107265796): ubiquitin-40S ribosomal protein S27a [K02977]
* Ubi-p63E (107272609): polyubiquitin-C [K08770]
* 107264415: LOW QUALITY PROTEIN: polyubiquitin [K08770]
* Snap29 (107266573): synaptosomal-associated protein 29 [K08509]
* Ykt6 (107266375): synaptobrevin homolog YKT6 [K08516]
* Syx7 (107263508): syntaxin-7 [K08488]
* Epg5 (107268179): ectopic P granules protein 5 homolog isoform X1 [K23883]
* Plekhm1 (107273615): pleckstrin homology domain-containing family M member 1 isoform X1 [K23282]
* Vps11 (107273497): vacuolar protein sorting-associated protein 11 homolog isoform X1 [K20179]
* Vps16A (107265263): vacuolar protein sorting-associated protein 16 homolog [K20180]
* dor (107267878): vacuolar protein sorting-associated protein 18 homolog isoform X1 [K20181]
* car (107266614): vacuolar protein sorting-associated protein 33A [K20182]
* Vps39 (107267223): vam6/Vps39-like protein isoform X1 [K20183]
* lt (107271855): vacuolar protein sorting-associated protein 41 homolog isoform X1 [K20184]
* Bruce (107269039): baculoviral IAP repeat-containing protein 6 isoform X1 [K10586; EC 2.3.2.23]
* Grasp65 (107267949): Golgi reassembly-stacking protein 2 [K26797]
* Rab7 (107270386): ras-related protein rab7 [K07897; EC 3.6.5.2]
* Lamp1 (107273778): lysosome-associated membrane glycoprotein 1 [K06528]
* 107274682: lysosomal aspartic protease [K01379; EC 3.4.23.5]
* 107274681: lysosomal aspartic protease-like [K01379; EC 3.4.23.5]
* CtsL1 (107266439): cathepsin L1 [K01365; EC 3.4.22.15]
